Organism: Streptomyces typhae. Proteins placed by automatic annotation (unreviewed entries).

Sub-pathway: glycine from L-serine
Step 1 of 1: glycine hydroxymethyltransferase (EC 2.1.2.1). Genes: glyA (GPA10_02095, A0A6L6WMU0), glyA (GPA10_35110, A0A6L6X7F7), glyA (GPA10_35960, A0A6L6X7X0)
  (6R)-5,10-methylene-5,6,7,8-tetrahydrofolate + glycine + H2O = (6S)-5,6,7,8-tetrahydrofolate + L-serine [RHEA:15481]

Pathway: glycine biosynthesis (amino-acid biosynthesis) in Streptomyces typhae.
